Organism: Phyllostachys edulis
Source: MapMan bin assignment (PLAZA 5.0)

Genes assigned to this bin (2):
- PH02Gene12867
- PH02Gene21113

MapMan bin: DNA damage response > homologous recombination repair (HR) > BRCC DNA-damage response complex > component BRCC36
Identifier: 14.3.2.2
Parent bin: DNA damage response > homologous recombination repair (HR) > BRCC DNA-damage response complex
